# Protein translocation > chloroplast > thylakoid membrane SRP insertion system > SRP43-SRP54 transit complex

Organism: Ananas comosus
Source: MapMan bin assignment (PLAZA 5.0)

Protein translocation > chloroplast > thylakoid membrane SRP insertion system > SRP43-SRP54 transit complex > component cpSRP43 (1):
- LOC109707513 (probable signal recognition particle 43 kDa protein, chloroplastic)

Protein translocation > chloroplast > thylakoid membrane SRP insertion system > SRP43-SRP54 transit complex > component cpSRP54 (1):
- Aco026893

Identifier: 23.1.7.3
Parent bin: Protein translocation > chloroplast > thylakoid membrane SRP insertion system
Child terms with annotated genes: Protein translocation > chloroplast > thylakoid membrane SRP insertion system > SRP43-SRP54 transit complex > component cpSRP43 (1); Protein translocation > chloroplast > thylakoid membrane SRP insertion system > SRP43-SRP54 transit complex > component cpSRP54 (1)
